L-kynurenine degradation in Nonomuraea muscovyensis

Class: Amino-acid degradation. Proteins placed by automatic annotation (unreviewed entries).

Sub-pathway: L-alanine and anthranilate from L-kynurenine
Step 1 of 1: kynureninase (EC 3.7.1.3). Genes: kynU (FHU36_002201, A0A7X0EVB9)
  3-hydroxy-L-kynurenine + H2O = 3-hydroxyanthranilate + L-alanine + H(+) [RHEA:25143]
  L-kynurenine + H2O = anthranilate + L-alanine + H(+) [RHEA:16813]
